Purine metabolism - Elizabethkingia meningoseptica
KEGG pathway emg00230
Organism: Elizabethkingia meningoseptica (Prokaryotes > Bacteria > Bacteroidota > Elizabethkingia)
The steps and any description are KEGG's general ones. This genome's genes are matched to them by orthology.
Class: Metabolism > Nucleotide metabolism

De novo purine biosynthesis, PRPP + glutamine => IMP (module M00048, complete in this genome):
1) 5-Phospho-alpha-D-ribose 1-diphosphate + L-Glutamine => 5-Phosphoribosylamine. 5-Phosphoribosylamine + Diphosphate + L-Glutamate <=> L-Glutamine + 5-Phospho-alpha-D-ribose 1-diphosphate + H2O (R01072, EC 2.4.2.14). Catalysed by amidophosphoribosyltransferase: BBD33_12905.
2) 5-Phosphoribosylamine => 5'-Phosphoribosylglycinamide. ATP + 5-Phosphoribosylamine + Glycine <=> ADP + Orthophosphate + 5'-Phosphoribosylglycinamide (R04144, EC 6.3.4.13). Catalysed by phosphoribosylamine---glycine ligase: BBD33_12825.
3) 5'-Phosphoribosylglycinamide => 5'-Phosphoribosyl-N-formylglycinamide. 10-Formyltetrahydrofolate + 5'-Phosphoribosylglycinamide <=> Tetrahydrofolate + 5'-Phosphoribosyl-N-formylglycinamide (R04325, EC 2.1.2.2). Catalysed by phosphoribosylglycinamide formyltransferase 1: BBD33_12835.
4) 5'-Phosphoribosyl-N-formylglycinamide => 2-(Formamido)-N1-(5'-phosphoribosyl)acetamidine. ATP + 5'-Phosphoribosyl-N-formylglycinamide + L-Glutamine + H2O <=> ADP + Orthophosphate + 2-(Formamido)-N1-(5'-phosphoribosyl)acetamidine + L-Glutamate (R04463, EC 6.3.5.3). Catalysed by phosphoribosylformylglycinamidine synthase: BBD33_12920.
5) 2-(Formamido)-N1-(5'-phosphoribosyl)acetamidine => Aminoimidazole ribotide. ATP + 2-(Formamido)-N1-(5'-phosphoribosyl)acetamidine <=> ADP + Orthophosphate + Aminoimidazole ribotide (R04208, EC 6.3.3.1). Catalysed by phosphoribosylformylglycinamidine cyclo-ligase: BBD33_12840.
6) Aminoimidazole ribotide => 5-Carboxyamino-1-(5-phospho-D-ribosyl)imidazole. ATP + Aminoimidazole ribotide + HCO3- <=> ADP + Orthophosphate + 5-Carboxyamino-1-(5-phospho-D-ribosyl)imidazole (R07404, EC 6.3.4.18). Catalysed by 5-(carboxyamino)imidazole ribonucleotide synthase: BBD33_07530.
7) 5-Carboxyamino-1-(5-phospho-D-ribosyl)imidazole <=> 1-(5-Phospho-D-ribosyl)-5-amino-4-imidazolecarboxylate (R07405, EC 5.4.99.18). Catalysed by 5-(carboxyamino)imidazole ribonucleotide mutase: BBD33_07545.
8) 1-(5-Phospho-D-ribosyl)-5-amino-4-imidazolecarboxylate <=> 1-(5'-Phosphoribosyl)-5-amino-4-(N-succinocarboxamide)-imidazole. ATP + 1-(5-Phospho-D-ribosyl)-5-amino-4-imidazolecarboxylate + L-Aspartate <=> ADP + Orthophosphate + 1-(5'-Phosphoribosyl)-5-amino-4-(N-succinocarboxamide)-imidazole (R04591, EC 6.3.2.6). Catalysed by phosphoribosylaminoimidazole-succinocarboxamide synthase: BBD33_12910.
9) 1-(5'-Phosphoribosyl)-5-amino-4-(N-succinocarboxamide)-imidazole <=> 1-(5'-Phosphoribosyl)-5-amino-4-imidazolecarboxamide. 1-(5'-Phosphoribosyl)-5-amino-4-(N-succinocarboxamide)-imidazole <=> Fumarate + 1-(5'-Phosphoribosyl)-5-amino-4-imidazolecarboxamide (R04559, EC 4.3.2.2). Catalysed by adenylosuccinate lyase: BBD33_12925.
10) 1-(5'-Phosphoribosyl)-5-amino-4-imidazolecarboxamide => 1-(5'-Phosphoribosyl)-5-formamido-4-imidazolecarboxamide. 10-Formyltetrahydrofolate + 1-(5'-Phosphoribosyl)-5-amino-4-imidazolecarboxamide <=> Tetrahydrofolate + 1-(5'-Phosphoribosyl)-5-formamido-4-imidazolecarboxamide (R04560, EC 2.1.2.3). Catalysed by phosphoribosylaminoimidazolecarboxamide formyltransferase / IMP cyclohydrolase: BBD33_12830.
11) 1-(5'-Phosphoribosyl)-5-formamido-4-imidazolecarboxamide <=> IMP. IMP + H2O <=> 1-(5'-Phosphoribosyl)-5-formamido-4-imidazolecarboxamide (R01127, EC 3.5.4.10). Catalysed by phosphoribosylaminoimidazolecarboxamide formyltransferase / IMP cyclohydrolase: BBD33_12830.

Guanine ribonucleotide biosynthesis, IMP => GDP,GTP (module M00050, complete in this genome):
1) IMP => Xanthosine 5'-phosphate. IMP + NAD+ + H2O <=> Xanthosine 5'-phosphate + NADH + H+ (R01130, EC 1.1.1.205). Catalysed by IMP dehydrogenase: BBD33_02075.
2) Xanthosine 5'-phosphate => GMP. ATP + Xanthosine 5'-phosphate + Ammonia <=> AMP + Diphosphate + GMP (R01230, EC 6.3.5.2). Catalysed by GMP synthase (glutamine-hydrolysing): BBD33_12820. Alternatively: ATP + Xanthosine 5'-phosphate + L-Glutamine + H2O <=> AMP + Diphosphate + GMP + L-Glutamate (R01231, EC 6.3.5.2). Catalysed by GMP synthase (glutamine-hydrolysing): BBD33_12820.
3) GMP <=> GDP. ATP + GMP <=> ADP + GDP (R00332, EC 2.7.4.8). Catalysed by guanylate kinase: BBD33_01430.
4) GDP <=> GTP. ATP + GDP <=> ADP + GTP (R00330, EC 2.7.4.6). Catalysed by nucleoside-diphosphate kinase: BBD33_11635.

Adenine ribonucleotide biosynthesis, IMP => ADP,ATP (module M00049, complete in this genome):
1) IMP => N6-(1,2-Dicarboxyethyl)-AMP. GTP + IMP + L-Aspartate <=> GDP + Orthophosphate + N6-(1,2-Dicarboxyethyl)-AMP (R01135, EC 6.3.4.4). Catalysed by adenylosuccinate synthase: BBD33_14005.
2) N6-(1,2-Dicarboxyethyl)-AMP => AMP. N6-(1,2-Dicarboxyethyl)-AMP <=> Fumarate + AMP (R01083, EC 4.3.2.2). Catalysed by adenylosuccinate lyase: BBD33_12925.
3) AMP <=> ADP. ATP + AMP <=> 2 ADP (R00127, EC 2.7.4.3). Catalysed by adenylate kinase: BBD33_14055.
4) ADP <=> ATP. ATP + NDP <=> ADP + Nucleoside triphosphate (R00331, EC 2.7.4.6). Catalysed by nucleoside-diphosphate kinase: BBD33_11635.

Deoxyribonucleotide biosynthesis, ADP/GDP/CDP/UDP => dATP/dGTP/dCTP/dUTP (module M00053, complete in this genome):
1) ADP => dADP. dADP + Thioredoxin disulfide + H2O <=> Thioredoxin + ADP (R02017, EC 1.17.4.1). Catalysed by ribonucleoside-diphosphate reductase alpha chain: BBD33_06650; ribonucleoside-diphosphate reductase beta chain: BBD33_06640.
2) dADP <=> dATP. ATP + dADP <=> ADP + dATP (R01137, EC 2.7.4.6). Catalysed by nucleoside-diphosphate kinase: BBD33_11635.
3) New starting compound: GDP => dGDP. dGDP + Thioredoxin disulfide + H2O <=> GDP + Thioredoxin (R02019, EC 1.17.4.1). Catalysed by ribonucleoside-diphosphate reductase alpha chain: BBD33_06650; ribonucleoside-diphosphate reductase beta chain: BBD33_06640.
4) dGDP <=> dGTP. ATP + dGDP <=> ADP + dGTP (R01857, EC 2.7.4.6). Catalysed by nucleoside-diphosphate kinase: BBD33_11635.
5) New starting compound: CDP => dCDP. dCDP + Thioredoxin disulfide + H2O <=> Thioredoxin + CDP (R02024, EC 1.17.4.1). Catalysed by ribonucleoside-diphosphate reductase alpha chain: BBD33_06650; ribonucleoside-diphosphate reductase beta chain: BBD33_06640.
6) dCDP => dCTP. ATP + dCDP <=> ADP + dCTP (R02326, EC 2.7.4.6). Catalysed by nucleoside-diphosphate kinase: BBD33_11635.
7) New starting compound: UDP => dUDP. dUDP + Thioredoxin disulfide + H2O <=> Thioredoxin + UDP (R02018, EC 1.17.4.1). Catalysed by ribonucleoside-diphosphate reductase alpha chain: BBD33_06650; ribonucleoside-diphosphate reductase beta chain: BBD33_06640.
8) dUDP => dUTP. ATP + dUDP <=> ADP + dUTP (R02331, EC 2.7.4.6). Catalysed by nucleoside-diphosphate kinase: BBD33_11635.

Guanine ribonucleotide degradation, GMP => Urate (module M00959, partly present):
1) GMP => Guanosine. GMP + H2O <=> Guanosine + Orthophosphate (R01227, EC 3.1.3.5). Catalysed by 5'/3'-nucleotidase: BBD33_03365.
2) Guanosine <=> Guanine. Guanosine + Orthophosphate <=> Guanine + alpha-D-Ribose 1-phosphate (R02147, EC 2.4.2.1). Catalysed by purine-nucleoside phosphorylase: BBD33_00525.
3) Guanine => Xanthine. Reaction R01676. No gene is listed for this step.
4) Xanthine => Urate. Reaction R02103 or R02107. No gene is listed for this step.

Further reactions:
- IMP => Inosine. IMP + H2O <=> Inosine + Orthophosphate (R01126, EC 3.1.3.5). Catalysed by 5'/3'-nucleotidase: BBD33_03365.
- AMP => Adenosine. AMP + H2O <=> Adenosine + Orthophosphate (R00183, EC 3.1.3.5). Catalysed by 5'/3'-nucleotidase: BBD33_03365.
- Inosine <=> Hypoxanthine. Inosine + Orthophosphate <=> Hypoxanthine + alpha-D-Ribose 1-phosphate (R01863, EC 2.4.2.1). Catalysed by purine-nucleoside phosphorylase: BBD33_00525.
- 5-Hydroxyisourate => 5-Hydroxy-2-oxo-4-ureido-2,5-dihydro-1H-imidazole-5-carboxylate. 5-Hydroxyisourate + H2O <=> 5-Hydroxy-2-oxo-4-ureido-2,5-dihydro-1H-imidazole-5-carboxylate (R06601, EC 3.5.2.17). Catalysed by 5-hydroxyisourate hydrolase: BBD33_13560.
- D-Ribose 5-phosphate => 5-Phospho-alpha-D-ribose 1-diphosphate. ATP + D-Ribose 5-phosphate <=> AMP + 5-Phospho-alpha-D-ribose 1-diphosphate (R01049, EC 2.7.6.1). Catalysed by ribose-phosphate pyrophosphokinase: BBD33_03980.
- 1-(5'-Phosphoribosyl)-5-amino-4-imidazolecarboxamide <=> 5-Amino-4-imidazolecarboxyamide. 1-(5'-Phosphoribosyl)-5-amino-4-imidazolecarboxamide + Diphosphate <=> 5-Amino-4-imidazolecarboxyamide + 5-Phospho-alpha-D-ribose 1-diphosphate (R04378, EC 2.4.2.7). Catalysed by adenine phosphoribosyltransferase: BBD33_02590.
- Hypoxanthine => IMP. IMP + Diphosphate <=> Hypoxanthine + 5-Phospho-alpha-D-ribose 1-diphosphate (R01132, EC 2.4.2.8). Catalysed by hypoxanthine phosphoribosyltransferase: BBD33_14060.
- Adenine <=> Deoxyadenosine. Deoxyadenosine + Orthophosphate <=> Adenine + 2-Deoxy-D-ribose 1-phosphate (R02557, EC 2.4.2.1). Catalysed by purine-nucleoside phosphorylase: BBD33_00525.
- Deoxyadenosine => dAMP. ATP + Deoxyadenosine <=> ADP + dAMP (R02089, EC 2.7.1.76). Catalysed by deoxyadenosine/deoxycytidine kinase: BBD33_09605.
- dAMP <=> dADP. ATP + dAMP <=> ADP + dADP (R01547, EC 2.7.4.3). Catalysed by adenylate kinase: BBD33_14055.
- dAMP <=> Deoxyadenosine. dAMP + H2O <=> Deoxyadenosine + Orthophosphate (R02088, EC 3.1.3.5). Catalysed by 5'/3'-nucleotidase: BBD33_03365.
- Deoxyinosine <=> Hypoxanthine. Deoxyinosine + Orthophosphate <=> Hypoxanthine + 2-Deoxy-D-ribose 1-phosphate (R02748, EC 2.4.2.1). Catalysed by purine-nucleoside phosphorylase: BBD33_00525.
- AMP <=> Adenine. AMP + Diphosphate <=> Adenine + 5-Phospho-alpha-D-ribose 1-diphosphate (R00190, EC 2.4.2.7). Catalysed by adenine phosphoribosyltransferase: BBD33_02590.
- Adenosine <=> Adenine. Adenosine + Orthophosphate <=> Adenine + alpha-D-Ribose 1-phosphate (R01561, EC 2.4.2.1). Catalysed by purine-nucleoside phosphorylase: BBD33_00525.
- Xanthine => Xanthosine 5'-phosphate. Xanthosine 5'-phosphate + Diphosphate <=> Xanthine + 5-Phospho-alpha-D-ribose 1-diphosphate (R02142, EC 2.4.2.8). Catalysed by hypoxanthine phosphoribosyltransferase: BBD33_14060.
- Xanthosine 5'-phosphate => Xanthosine. Xanthosine 5'-phosphate + H2O <=> Xanthosine + Orthophosphate (R02719, EC 3.1.3.5). Catalysed by 5'/3'-nucleotidase: BBD33_03365.
- Xanthosine <=> Xanthine. Xanthosine + Orthophosphate <=> Xanthine + alpha-D-Ribose 1-phosphate (R02297, EC 2.4.2.1). Catalysed by purine-nucleoside phosphorylase: BBD33_00525.
- 3',5'-Cyclic AMP => AMP. 3',5'-Cyclic AMP + H2O <=> AMP (R00191, EC 3.1.4.53). Catalysed by 3',5'-cyclic-AMP phosphodiesterase: BBD33_05655.
- Guanine => GMP. GMP + Diphosphate <=> Guanine + 5-Phospho-alpha-D-ribose 1-diphosphate (R01229, EC 2.4.2.8). Catalysed by hypoxanthine phosphoribosyltransferase: BBD33_14060.
- dGTP => dGMP. dGTP + H2O <=> dGMP + Diphosphate (R01855, EC 3.6.1.-). Catalysed by XTP/dITP diphosphohydrolase: BBD33_11900.
- dGMP <=> Deoxyguanosine. dGMP + H2O <=> Deoxyguanosine + Orthophosphate (R01968, EC 3.1.3.5). Catalysed by 5'/3'-nucleotidase: BBD33_03365.
- dGMP <=> dGDP. ATP + dGMP <=> ADP + dGDP (R02090, EC 2.7.4.8). Catalysed by guanylate kinase: BBD33_01430.
- N6-Succino-2-amino-2'-deoxyadenylate => dZMP. N6-Succino-2-amino-2'-deoxyadenylate <=> dZMP + Fumarate (R12851, EC 4.3.2.2). Catalysed by adenylosuccinate lyase: BBD33_12925.
- dZMP => dZDP. dZMP + ATP <=> dZDP + ADP (R12852, EC 2.7.4.8). Catalysed by guanylate kinase: BBD33_01430.
- dZDP => dZTP. dZDP + ATP <=> dZTP + ADP (R12853, EC 2.7.4.6). Catalysed by nucleoside-diphosphate kinase: BBD33_11635.
- Deoxyguanosine <=> Guanine. Deoxyguanosine + Orthophosphate <=> Guanine + 2-Deoxy-D-ribose 1-phosphate (R01969, EC 2.4.2.1). Catalysed by purine-nucleoside phosphorylase: BBD33_00525.
- dGTP => Deoxyguanosine. dGTP + H2O <=> Deoxyguanosine + Triphosphate (R01856, EC 3.1.5.1). Catalysed by dGTPase: BBD33_10050.
- GTP => Guanosine 3'-diphosphate 5'-triphosphate. ATP + GTP <=> AMP + Guanosine 3'-diphosphate 5'-triphosphate (R00429, EC 2.7.6.5). Catalysed by GTP diphosphokinase / guanosine-3',5'-bis(diphosphate) 3'-diphosphatase: BBD33_10565.
- Guanosine 3'-diphosphate 5'-triphosphate <=> Guanosine 3',5'-bis(diphosphate). Guanosine 3'-diphosphate 5'-triphosphate + H2O <=> Guanosine 3',5'-bis(diphosphate) + Orthophosphate (R03409, EC 3.6.1.11, 3.6.1.40). Catalysed by exopolyphosphatase / guanosine-5'-triphosphate,3'-diphosphate pyrophosphatase: BBD33_00135.
- Guanosine 3',5'-bis(diphosphate) <=> GDP. Guanosine 3',5'-bis(diphosphate) + H2O <=> GDP + Diphosphate (R00336, EC 3.1.7.2). Catalysed by GTP diphosphokinase / guanosine-3',5'-bis(diphosphate) 3'-diphosphatase: BBD33_10565.
- IDP <=> ITP. ATP + IDP <=> ADP + ITP (R00722, EC 2.7.4.6). Catalysed by nucleoside-diphosphate kinase: BBD33_11635.
- ITP => IMP. ITP + H2O <=> IMP + Diphosphate (R00720, EC 3.6.1.66). Catalysed by XTP/dITP diphosphohydrolase: BBD33_11900.
- alpha-D-Ribose 1-phosphate <=> D-Ribose 5-phosphate (R01057, EC 5.4.2.2). Catalysed by phosphoglucomutase: BBD33_09805.
- XTP => Xanthosine 5'-phosphate. XTP + H2O <=> Xanthosine 5'-phosphate + Diphosphate (R02720, EC 3.6.1.66). Catalysed by XTP/dITP diphosphohydrolase: BBD33_11900.
- dIDP <=> dITP. ATP + dIDP <=> ADP + dITP (R03530, EC 2.7.4.6). Catalysed by nucleoside-diphosphate kinase: BBD33_11635.
- dITP => 2'-Deoxyinosine 5'-phosphate. dITP + H2O <=> 2'-Deoxyinosine 5'-phosphate + Diphosphate (R03531, EC 3.6.1.66). Catalysed by XTP/dITP diphosphohydrolase: BBD33_11900.
- 3'-AMP => Adenosine. 3'-AMP + H2O <=> Adenosine + Orthophosphate (R01562, EC 3.1.3.6). Catalysed by 5'/3'-nucleotidase: BBD33_03365.
- Guanosine 3'-phosphate => Guanosine. Guanosine 3'-phosphate + H2O <=> Guanosine + Orthophosphate (R02148, EC 3.1.3.6). Catalysed by 5'/3'-nucleotidase: BBD33_03365.
- Sulfate => Adenylyl sulfate. ATP + Sulfate <=> Diphosphate + Adenylyl sulfate (R00529, EC 2.7.7.4). Catalysed by sulfate adenylyltransferase subunit 1: BBD33_07055; sulfate adenylyltransferase subunit 2: BBD33_07050.

Modules complete in this genome:
- De novo purine biosynthesis, PRPP + glutamine => IMP (M00048)
- Adenine ribonucleotide biosynthesis, IMP => ADP,ATP (M00049)
- Guanine ribonucleotide biosynthesis, IMP => GDP,GTP (M00050)
- Deoxyribonucleotide biosynthesis, ADP/GDP/CDP/UDP => dATP/dGTP/dCTP/dUTP (M00053)
- PRPP biosynthesis, ribose-5P => PRPP (M00005)
